Organism: Gregarina niphandrodes. Proteins placed by automatic annotation (unreviewed entries).

Other members. Genes: GNI_125350 (A0A023B261)

Pathway: L-methionine biosynthesis via de novo pathway (amino-acid biosynthesis) in Gregarina niphandrodes.
